Organism: Oryza barthii
Source: PlantRegMap
Method: promoter scan with the factor's binding motif, no further support

Genes with the motif in their promoter (221):
EPlOBAG00000000029, EPlOBAG00000000087, EPlOBAG00000000230, EPlOBAG00000000612, EPlOBAG00000002083, EPlOBAG00000002289, EPlOBAG00000002572, EPlOBAG00000002615, EPlOBAG00000002742, OBART01G00560, OBART01G02260, OBART01G02580, OBART01G07400, OBART01G07550, OBART01G11450, OBART01G13430, OBART01G17760, OBART01G18190, OBART01G18280, OBART01G19700, OBART01G21850, OBART01G22160, OBART01G22970, OBART01G26970, OBART01G29640,
OBART01G30020, OBART01G32030, OBART01G32310, OBART01G35370, OBART01G40920, OBART01G41590, OBART01G41660, OBART01G43160, OBART01G45080, OBART01G45440, OBART02G00290, OBART02G00600, OBART02G00720, OBART02G02760, OBART02G08850, OBART02G09040, OBART02G09160, OBART02G09640, OBART02G10220, OBART02G10620, OBART02G12510, OBART02G14620, OBART02G17880, OBART02G19330, OBART02G19500,
OBART02G19660, OBART02G21300, OBART02G21320, OBART02G25290, OBART02G25460, OBART02G29310, OBART02G30920, OBART02G35280, OBART02G37600, OBART02G38300, OBART03G01820, OBART03G03490, OBART03G09970, OBART03G14260, OBART03G14980, OBART03G16880, OBART03G18010, OBART03G18030, OBART03G18040, OBART03G18760, OBART03G18920, OBART03G19220, OBART03G20830, OBART03G22890, OBART03G22900,
OBART03G22920, OBART03G30700, OBART03G36230, OBART03G37950, OBART04G00700, OBART04G03440, OBART04G06700, OBART04G09720, OBART04G10820, OBART04G11080, OBART04G15480, OBART04G16460, OBART04G16470, OBART04G17050, OBART04G17100, OBART04G17760, OBART04G18030, OBART04G18610, OBART04G22650, OBART04G22710, OBART04G23720, OBART04G27910, OBART05G01690, OBART05G04750, OBART05G06820,
OBART05G07030, OBART05G08780, OBART05G09020, OBART05G10460, OBART05G14850, OBART05G15130, OBART05G21620, OBART05G21760, OBART05G22300, OBART05G22840, OBART05G23910, OBART05G23920, OBART05G24830, OBART05G24860, OBART05G26330, OBART06G01730, OBART06G04350, OBART06G05800, OBART06G06260, OBART06G08050, OBART06G09250, OBART06G11510, OBART06G12550, OBART06G15520, OBART06G17010,
OBART06G17300, OBART06G18120, OBART06G20530, OBART06G23080, OBART06G24070, OBART06G25960, OBART07G00200, OBART07G02190, OBART07G02860, OBART07G03890, OBART07G04300, OBART07G05720, OBART07G05730, OBART07G10490, OBART07G13400, OBART07G17230, OBART07G18680, OBART07G20830, OBART07G21780, OBART07G25330, OBART07G25590, OBART07G27180, OBART08G02370, OBART08G03760, OBART08G07470,
OBART08G07850, OBART08G07950, OBART08G07980, OBART08G09130, OBART08G10560, OBART08G11900, OBART08G13780, OBART08G13790, OBART08G17650, OBART08G20460, OBART08G21040, OBART08G21160, OBART08G22560, OBART09G01740, OBART09G02100, OBART09G03020, OBART09G08440, OBART09G09820, OBART09G10190, OBART09G11040, OBART09G11050, OBART09G16100, OBART09G17760, OBART09G19810, OBART10G01140,
OBART10G01570, OBART10G04770, OBART10G05280, OBART10G05300, OBART10G06130, OBART10G07370, OBART10G09300, OBART10G11350, OBART10G13940, OBART10G17420, OBART10G17430, OBART11G02900, OBART11G03980, OBART11G06710, OBART11G08280, OBART11G09390, OBART11G10190, OBART11G11740, OBART11G13230, OBART11G14480, OBART11G15300, OBART11G15470, OBART11G16080, OBART11G17570, OBART11G18940,
OBART11G19450, OBART11G19460, OBART11G22200, OBART11G23620, OBART12G00090, OBART12G01730, OBART12G04170, OBART12G04760, OBART12G05050, OBART12G05320, OBART12G05330, OBART12G08550, OBART12G08840, OBART12G08870, OBART12G11580, OBART12G12500, OBART12G13850, OBART12G15720, OBART12G16710, OBART12G17380, OBART12G19510

Regulon: OBART01G45440 targets
